Organism: Prasinoderma coloniale
Source: MapMan bin assignment (PLAZA 5.0)

Transport (1):
PRCOL_00004401

MapMan bin: Phytohormone action > auxin
Identifier: 11.2
Parent bin: Phytohormone action
Child terms with annotated genes: Phytohormone action > auxin > transport (1)
